Organism: Manihot esculenta
Source: MapMan bin assignment (MapMan store resource 540)

Regulatory protein (4):
- LOC110609705 (stomatal closure-related actin-binding protein 1)
- LOC110615868 (stomatal closure-related actin-binding protein 1)
- LOC110620277 (stomatal closure-related actin-binding protein 3)
- LOC110621943 (stomatal closure-related actin-binding protein 2)

Regulatory protein (2):
LOC110600923 LOC110605463

Regulatory protein (2):
LOC110619785 LOC110625296

MapMan bin: Cytoskeleton organisation > microfilament network > actin organisation
Identifier: 20.2.3
Parent bin: Cytoskeleton organisation > microfilament network
Child terms with annotated genes: Cytoskeleton organisation > microfilament network > actin organisation > regulatory protein (SCAB) (4); Cytoskeleton organisation > microfilament network > actin organisation > regulatory protein (CAP1) (2); Cytoskeleton organisation > microfilament network > actin organisation > regulatory protein (WALLIN) (2)
